Rfxank
Organism: Mus musculus (translated from human by orthology)
Evidence: text mining, prediction, high-throughput screens or automatic expansion of pathway diagrams; not curated as such by hand
Identifier: Q9Z205
Protein name: DNA-binding protein RFXANK

Text-mined or predicted regulation:
Transcription factors without a cited paper, each regulates transcription of Rfxank: E2f4, Egr1, Gata3 [PAZAR, DoRothEA confidence D]; Ep300 [ENCODE-distal]; Gabpa [ENCODE-proximal]